Nutrient uptake > nitrogen assimilation > ammonium assimilation > glutamine synthetase activities > cytosolic glutamine synthetase (GLN1)
Dioscorea dumetorum, MapMan bin assignment (PLAZA 5.0)

Identifier: 25.1.4.1.1
Parent bin: Nutrient uptake > nitrogen assimilation > ammonium assimilation > glutamine synthetase activities

Genes assigned to this bin (2):
- DDU049G0130
- DDU376G0009
